O-Antigen nucleotide sugar biosynthesis - Empedobacter brevis
KEGG pathway ebv00541
Organism: Empedobacter brevis (Prokaryotes > Bacteria > Bacteroidota > Empedobacter)
Projected from a reference pathway through KEGG orthologs, so not all of it need apply to this organism.
Class: Metabolism > Glycan biosynthesis and metabolism

CMP-KDO biosynthesis, ribulose-5P => CMP-KDO (module M00063, complete in this genome):
Step 1: D-Ribulose 5-phosphate <=> D-Arabinose 5-phosphate. D-Arabinose 5-phosphate <=> D-Ribulose 5-phosphate (R01530, EC 5.3.1.13). Catalysed by arabinose-5-phosphate isomerase: F0358_07080.
Step 2: D-Arabinose 5-phosphate => 3-Deoxy-D-manno-octulosonate 8-phosphate. 3-Deoxy-D-manno-octulosonate 8-phosphate + Orthophosphate <=> Phosphoenolpyruvate + D-Arabinose 5-phosphate + H2O (R03254, EC 2.5.1.55). Catalysed by 2-dehydro-3-deoxyphosphooctonate aldolase (KDO 8-P synthase): kdsA (F0358_07875).
Step 3: 3-Deoxy-D-manno-octulosonate 8-phosphate => 3-Deoxy-D-manno-octulosonate. 3-Deoxy-D-manno-octulosonate 8-phosphate + H2O <=> 3-Deoxy-D-manno-octulosonate + Orthophosphate (R03350, EC 3.1.3.45). Catalysed by 3-deoxy-D-manno-octulosonate 8-phosphate phosphatase (KDO 8-P phosphatase): F0358_02965.
Step 4: 3-Deoxy-D-manno-octulosonate => CMP-3-deoxy-D-manno-octulosonate. CTP + 3-Deoxy-D-manno-octulosonate <=> Diphosphate + CMP-3-deoxy-D-manno-octulosonate (R03351, EC 2.7.7.38). Catalysed by 3-deoxy-manno-octulosonate cytidylyltransferase (CMP-KDO synthetase): kdsB (F0358_07350).

dTDP-L-Rha biosynthesis, Glc-1P => dTDP-L-Rha (module M00793, complete in this genome):
Step 1: D-Glucose 1-phosphate => dTDP-glucose. dTTP + D-Glucose 1-phosphate <=> Diphosphate + dTDP-glucose (R02328, EC 2.7.7.24). Catalysed by glucose-1-phosphate thymidylyltransferase: F0358_03955, rfbA (F0358_04230).
Step 2: dTDP-glucose => dTDP-4-oxo-6-deoxy-D-glucose. dTDP-glucose <=> dTDP-4-oxo-6-deoxy-D-glucose + H2O (R06513, EC 4.2.1.46). Catalysed by dTDP-glucose 4,6-dehydratase: rfbB (F0358_02390), rfbB (F0358_04215).
Step 3: dTDP-4-oxo-6-deoxy-D-glucose <=> dTDP-4-dehydro-beta-L-rhamnose (R06514, EC 5.1.3.13). Catalysed by dTDP-4-dehydrorhamnose 3,5-epimerase: rfbC (F0358_04235).
Step 4: dTDP-4-dehydro-beta-L-rhamnose => dTDP-L-rhamnose. dTDP-L-rhamnose + NADP+ <=> dTDP-4-dehydro-beta-L-rhamnose + NADPH + H+ (R02777, EC 1.1.1.133). Catalysed by dTDP-4-dehydrorhamnose reductase: rfbD (F0358_03840).

UDP-GalNAcA biosynthesis, UDP-GlcNAc => UDP-GalNAcA (module M01036, complete in this genome):
Step 1: UDP-N-acetyl-alpha-D-glucosamine => UDP-N-acetyl-2-amino-2-deoxy-D-glucuronate. UDP-N-acetyl-alpha-D-glucosamine + 2 NAD+ + H2O <=> UDP-N-acetyl-2-amino-2-deoxy-D-glucuronate + 2 NADH + 2 H+ (R00421, EC 1.1.1.136). Catalysed by UDP-N-acetyl-D-glucosamine/UDP-N-acetyl-D-galactosamine dehydrogenase: F0358_04220.
Step 2: UDP-N-acetyl-2-amino-2-deoxy-D-glucuronate <=> UDP-N-acetyl-D-galactosaminuronic acid (R08706, EC 5.1.3.45). Catalysed by UDP-N-acetylglucosamine/UDP-N-acetyl-alpha-D-glucosaminouronate 4-epimerase: F0358_04225.
Step 3: From the substrate of step 1: UDP-N-acetyl-alpha-D-glucosamine <=> UDP-N-acetyl-D-galactosamine (R00418, EC 5.1.3.7). Catalysed by UDP-N-acetylglucosamine/UDP-N-acetyl-alpha-D-glucosaminouronate 4-epimerase: F0358_04225.
Step 4: UDP-N-acetyl-D-galactosamine => UDP-N-acetyl-D-galactosaminuronic acid. UDP-N-acetyl-D-galactosamine + 2 NAD+ + H2O <=> UDP-N-acetyl-D-galactosaminuronic acid + 2 NADH + 2 H+ (R06894, EC 1.1.1.-). Catalysed by UDP-N-acetyl-D-glucosamine/UDP-N-acetyl-D-galactosamine dehydrogenase: F0358_04220.

UDP-ManNAc3NAcA biosynthesis, UDP-GlcNAc => UDP-ManNAc3NAcA (module M01035, partly present):
Step 1: UDP-N-acetyl-alpha-D-glucosamine => UDP-N-acetyl-2-amino-2-deoxy-D-glucuronate. Reaction R00421 (F0358_04220), as in step 1 of module M01036.
Step 2: UDP-N-acetyl-2-amino-2-deoxy-D-glucuronate => UDP-2-acetamido-2-deoxy-alpha-D-ribo-hex-3-uluronate. UDP-N-acetyl-2-amino-2-deoxy-D-glucuronate + NAD+ <=> UDP-2-acetamido-2-deoxy-alpha-D-ribo-hex-3-uluronate + NADH + H+ (R10140, EC 1.1.1.335). Catalysed by UDP-N-acetyl-2-amino-2-deoxyglucuronate dehydrogenase: F0358_05705.
Step 3: UDP-2-acetamido-2-deoxy-alpha-D-ribo-hex-3-uluronate => UDP-2-acetamido-3-amino-2,3-dideoxy-alpha-D-glucuronate. UDP-2-acetamido-2-deoxy-alpha-D-ribo-hex-3-uluronate + L-Glutamate <=> UDP-2-acetamido-3-amino-2,3-dideoxy-alpha-D-glucuronate + 2-Oxoglutarate (R10141, EC 2.6.1.98). Catalysed by UDP-2-acetamido-2-deoxy-ribo-hexuluronate aminotransferase: F0358_08120.
Step 4: UDP-2-acetamido-3-amino-2,3-dideoxy-alpha-D-glucuronate => UDP-2,3-diacetamido-2,3-dideoxy-alpha-D-glucuronate. Reaction R10100. No gene is listed for this step.
Step 5: UDP-2,3-diacetamido-2,3-dideoxy-alpha-D-glucuronate => UDP-2,3-diacetamido-2,3-dideoxy-alpha-D-mannuronate. Reaction R09600. No gene is listed for this step.

Further reactions:
UDP-glucose => UDP-glucuronate. UDP-glucose + H2O + 2 NAD+ <=> UDP-glucuronate + 2 NADH + 2 H+ (R00286, EC 1.1.1.22). Catalysed by UDPglucose 6-dehydrogenase: F0358_02395.
D-Mannose 1-phosphate <=> GDP-mannose. GTP + D-Mannose 1-phosphate <=> Diphosphate + GDP-mannose (R00885, EC 2.7.7.13). Catalysed by mannose-1-phosphate guanylyltransferase: F0358_03010, F0358_04250.

Modules complete in this genome:
CMP-KDO biosynthesis, ribulose-5P => CMP-KDO (M00063)
dTDP-L-Rha biosynthesis, Glc-1P => dTDP-L-Rha (M00793)
UDP-GalNAcA biosynthesis, UDP-GlcNAc => UDP-GalNAcA (M01036)
